Methylglyoxal degradation in Dendronalium phyllosphericum CENA369

Class: Secondary metabolite metabolism. Proteins placed by automatic annotation (unreviewed entries).

Sub-pathway: (R)-lactate from methylglyoxal
Step 1 of 2: lactoylglutathione lyase (EC 4.4.1.5). Genes: gloA (I8752_24530, A0A8J7LGB8)
  (R)-S-lactoylglutathione = methylglyoxal + glutathione [RHEA:19069]
Step 2 of 2: hydroxyacylglutathione hydrolase (EC 3.1.2.6). Genes: gloB (I8752_08180, A0A8J7I644)
  an S-(2-hydroxyacyl)glutathione + H2O = a 2-hydroxy carboxylate + glutathione + H(+) [RHEA:21864]
